Organism: Amanita muscaria Koide BX008. Proteins placed by automatic annotation (unreviewed entries).

Member: 3-hydroxyisobutyrate dehydrogenase (EC 1.1.1.31). Genes: M378DRAFT_117854 (A0A0C2TQQ1)
  3-hydroxy-2-methylpropanoate + NAD(+) = 2-methyl-3-oxopropanoate + NADH + H(+) [RHEA:17681]

Pathway: L-valine degradation (amino-acid degradation) in Amanita muscaria Koide BX008.
